MapMan bin: Cell cycle organisation > organellar DNA replication > DNA gyrase complex > subunit A
Species: Ceratophyllum demersum
Database: MapMan bin assignment (PLAZA 5.0)
Identifier: 13.5.3.1
Parent bin: Cell cycle organisation > organellar DNA replication > DNA gyrase complex

Genes assigned to this bin (1):
- CDE02G2028
